Organism: Homo sapiens
Modification: phosphorylation
Evidence: text mining, prediction, high-throughput screens or automatic expansion of pathway diagrams; not curated as such by hand; the effect may be indirect

Proteins and sites reported downstream:
1. FYN: Tyr420 [REACH; PMID 22355260]
2. PPP1R1B: Thr34 [REACH; PMID 20236221]

Upstream protein: HTR6
Protein name: 5-hydroxytryptamine receptor 6